Photosynthesis > photophosphorylation > photosystem II > assembly > chaperone-like assembly factor (SCO2/CYO1)
Fragaria vesca, MapMan bin assignment (PLAZA 5.0)

Identifier: 1.1.1.3.16
Parent bin: Photosynthesis > photophosphorylation > photosystem II > assembly

Genes assigned to this bin (1):
- FvH4_2g06130
